L-ascorbate biosynthesis via UDP-alpha-D-glucuronate pathway in Pampusana beccarii

Class: Cofactor biosynthesis. Proteins placed by automatic annotation (unreviewed entries).

Sub-pathway: L-ascorbate from UDP-alpha-D-glucuronate
Step 4 of 4: L-gulonolactone oxidase (EC 1.1.3.8). Genes: Gulo (ALOBEC_R00953, A0A7L4FPS1)
  L-gulono-1,4-lactone + O2 = L-ascorbate + H2O2 + H(+) [RHEA:32363]
